RHO GTPases activate KTN1

Organism: Canis familiaris
Source: Reactome R-CFA-5625970

Inferred computationally, by protein orthology, from the curated human pathway; names of forms and residue numbers follow that pathway's proteins.

PMID: 11689693, 8769096

Parent pathway: RHO GTPase Effectors

Steps (the source gives no order; links and order are inferred where one step's product is used by another):

Reaction 1: Activated RHOA, RHOG, RAC1 and CDC42 bind KTN1 (kinectin)
Inputs: RHOA,RHOG,RAC1,CDC42:GTP + KTN1
Outputs: RHOA,RHOG,RAC1,CDC42:GTP:KTN1
Compartment: endoplasmic reticulum membrane
Where:
  RHOA,RHOG,RAC1,CDC42:GTP = complex of RHOA,RHOG,RAC1,CDC42, GTP
  RHOA,RHOG,RAC1,CDC42 = any of CDC42, RAC1, RHOA, RHOG
  KTN1 (as a complex) = complex of 2 KTN1
  RHOA,RHOG,RAC1,CDC42:GTP:KTN1 = complex of RHOA,RHOG,RAC1,CDC42:GTP, KTN1
PMID: 9822636, 11933159, 11689693, 8912005, 7787244, 8769096
Follows, from another pathway: Activation of RAC1 by the PXN:CRK complex (in PTK6 Regulates RHO GTPases, RAS GTPase and MAP kinases)
Followed by: step 2

Reaction 2: KTN1 binds Kinesin-1
Inputs: Kinesin-1 [cytosol] + RHOA,RHOG,RAC1,CDC42:GTP:KTN1 [endoplasmic reticulum membrane]
Outputs: RHOA,RHOG,RAC1,CDC42:GTP:KTN1:Kinesin-1 [endoplasmic reticulum membrane]
Where:
  Kinesin-1 = complex of 2 KLC1,KLC2,KLC3,KLC4, 2 Kinesin-1 heavy chain
  KLC1,KLC2,KLC3,KLC4 = any of KLC1, KLC3, KLC4
  Kinesin-1 heavy chain = any of KIF5A, KIF5B
  RHOA,RHOG,RAC1,CDC42:GTP:KTN1:Kinesin-1 = complex of Kinesin-1, RHOA,RHOG,RAC1,CDC42:GTP:KTN1
PMID: 10913441, 11689693

Genes (10): A0A8I3PVV6, CDC42, KIF5A, KIF5B, KLC1, KLC3, KLC4, KTN1, RAC1, RHOG